EMBL GEMs Nodosilinea nodulosa PCC 7104: Inorganic Ion Transport and Metabolism
Organism: Nodosilinea nodulosa PCC 7104
34 reactions and 39 genes.
The model file names no subsystems; reactions are grouped by the subsystem or pathway that their identifiers have in BiGG, VMH, KEGG or MetaCyc, so a group may be only a fragment of its pathway.

1. Calcium (Ca+2) transport out via proton antiport (periplasm) (CA2t3pp)
   Calcium [cytosol] + H+ [periplasm] => H+ [cytosol] + Calcium [periplasm]
   Genes: WP_017296581.1

2. Calcium / sodium antiporter (1:1) (CAt6pp)
   Calcium [cytosol] + Sodium [periplasm] <=> Sodium [cytosol] + Calcium [periplasm]
   Genes: WP_017302209.1

3. Chloride transport out via proton antiport (2:1) (periplasm) (CLt3_2pp)
   H+ [cytosol] + 2 Chloride [periplasm] => 2 Chloride [cytosol] + H+ [periplasm]
   Genes: WP_017297421.1

4. Copper transport in via permease (no H+) (CU2tpp)
   Cu2+ [periplasm] => Cu2+ [cytosol]
   Genes: WP_017301719.1

5. FMNH2-dependent monooxygenase (methanesulfonate) (FDMO2), EC 1.14.14.5
   Reduced FMN + Methanesulfonate + O2 => Formaldehyde + FMN + H+ + H2O + Sulfite  (cytosol)

6. Magnesium (Mg+2) ABC transporter (ubtake, periplasm) (MG2uabcpp), EC 3.6.3.2
   ATP [cytosol] + H2O [cytosol] + Magnesium [periplasm] => ADP [cytosol] + H+ [cytosol] + Magnesium [cytosol] + Phosphate [cytosol]
   Genes: WP_017296933.1 or WP_017297115.1 or WP_017301653.1

7. Molybdate transport via ABC system (periplasm) (MOBDabcpp), EC 3.6.3.29
   ATP [cytosol] + H2O [cytosol] + Molybdate [periplasm] => ADP [cytosol] + H+ [cytosol] + Molybdate [cytosol] + Phosphate [cytosol]
   Genes: WP_017298828.1 and WP_017298829.1

8. Sodium transport out via proton antiport (cytoplasm to periplasm) (NAt3pp)
   Sodium [cytosol] + H+ [periplasm] => H+ [cytosol] + Sodium [periplasm]
   Genes: WP_017298473.1 or WP_017299186.1 or WP_017300026.1 or WP_017302519.1 or WP_083887088.1

9. Ammonia reversible transport (periplasm) (NH4tpp)
   Ammonium [periplasm] <=> Ammonium [cytosol]
   Genes: WP_051158472.1 (can also be spontaneous)

10. O2 transport via diffusion (periplasm) (O2tpp)
   O2 [periplasm] <=> O2 [cytosol]
   Genes: none (spontaneous)

11. Phosphate transport via ABC system (uptake, periplasm) (PIuabcpp), EC 3.6.3.27
   ATP [cytosol] + H2O [cytosol] + Phosphate [periplasm] => ADP [cytosol] + H+ [cytosol] + 2 Phosphate [cytosol]
   Genes: (WP_017301123.1 and WP_017301610.1 and WP_017301611.1 and WP_040695328.1) or (WP_017301123.1 and WP_017301610.1 and WP_017301611.1 and WP_071527179.1)

12. Salmochelin S4 Fe III transport via ABC system periplasm (SALCHS4FEabcpp)
   ATP [cytosol] + H2O [cytosol] + Salmochelin-S4-Fe-III [periplasm] => ADP [cytosol] + H+ [cytosol] + Phosphate [cytosol] + Salmochelin-S4-Fe-III [cytosol]

13. Salmochelin S4 Fe III reduction Fe III unloading (SALCHS4FER3)
   Reduced riboflavin + 2 Salmochelin-S4-Fe-III => 2 Fe2+ + 2 H+ + Riboflavin + 2 Salmochelin-S4  (cytosol)

14. Iron (Fe+2) transport out via proton antiport (periplasm) (FE2t3pp)
   Fe2+ [cytosol] + H+ [periplasm] => H+ [cytosol] + Fe2+ [periplasm]
   Genes: WP_017301185.1

15. Iron (II) transport via ABC system (periplasm) (FE2abcpp)
   ATP [cytosol] + H2O [cytosol] + Fe2+ [periplasm] => ADP [cytosol] + Fe2+ [cytosol] + H+ [cytosol] + Phosphate [cytosol]
   Genes: WP_017301881.1

16. Iron (+2) transport in via permease (no H+) (FE2tpp)
   Fe2+ [periplasm] => Fe2+ [cytosol]
   Genes: WP_017301719.1

17. Ferroxidase (FEROpp), EC 1.16.3.1
   4 Fe2+ + 4 H+ + O2 => 4 Fe3+ + 2 H2O  (periplasm)

18. Iron (III) transport via ABC system (periplasm to cytoplasm) (FE3abcpp), EC 3.6.3.30
   ATP [cytosol] + H2O [cytosol] + Fe3+ [periplasm] => ADP [cytosol] + Fe3+ [cytosol] + H+ [cytosol] + Phosphate [cytosol]
   Genes: WP_017298129.1 and WP_017301449.1 and WP_017301864.1

19. Salmochelin S4 transport secretion periplasm (SALCHS4tex)
   H+ [periplasm] + Salmochelin-S4 [periplasm] => H+ [cytosol] + Salmochelin-S4 [extracellular space]

20. Sulfate transport via ABC system (periplasm) (SULabcpp), EC 3.6.3.25
   ATP [cytosol] + H2O [cytosol] + Sulfate [periplasm] => ADP [cytosol] + H+ [cytosol] + Phosphate [cytosol] + Sulfate [cytosol]
   Genes: WP_017301316.1 and WP_017301317.1 and WP_017301318.1 and WP_017301319.1

21. Cadmium (Cd+2) transport out via proton antiport (periplasm) (CD2t3pp)
   Cadmium [cytosol] + H+ [periplasm] => H+ [cytosol] + Cadmium [periplasm]
   Genes: WP_017300063.1 or WP_017301185.1

22. Cadmium (+2) transport in via permease (no H+) (CD2tpp)
   Cadmium [periplasm] => Cadmium [cytosol]
   Genes: WP_017301719.1

23. Cobalt (Co+2) ABC transporter (periplasm) (COBALT2abcpp)
   ATP [cytosol] + Co2+ [cytosol] + H2O [cytosol] => ADP [cytosol] + H+ [cytosol] + Phosphate [cytosol] + Co2+ [periplasm]
   Genes: WP_017301073.1

24. Cobalt transport in via permease (no H+) (COBALT2tpp)
   Co2+ [periplasm] => Co2+ [cytosol]
   Genes: WP_017301719.1

25. Cobalt (Co+2) transport out via proton antiport (periplasm) (COBALT2t3pp)
   Co2+ [cytosol] + H+ [periplasm] => H+ [cytosol] + Co2+ [periplasm]
   Genes: WP_017300063.1 or WP_017301185.1

26. Potassium transport in via proton symport (periplasm) (Kt2pp)
   H+ [periplasm] + Potassium [periplasm] => H+ [cytosol] + Potassium [cytosol]
   Genes: WP_017300024.1 or WP_083887137.1 or (WP_017297291.1 and WP_017300454.1 and WP_026072422.1)

27. Potassium transport out via proton antiport (periplasm) (Kt3pp)
   Potassium [cytosol] + H+ [periplasm] => H+ [cytosol] + Potassium [periplasm]
   Genes: WP_017299362.1 or WP_017300360.1

28. Manganese (Mn+2) transport out via proton antiport (periplasm) (MN2t3pp)
   Mn2+ [cytosol] + H+ [periplasm] => H+ [cytosol] + Mn2+ [periplasm]
   Genes: WP_017300063.1 or WP_017301185.1

29. Manganese transport in via permease (no H+) (MN2tpp)
   Mn2+ [periplasm] => Mn2+ [cytosol]
   Genes: WP_017301719.1

30. Nickle (Ni+2) transport out via proton antiport (periplasm) (NI2t3pp)
   Nickel [cytosol] + H+ [periplasm] => H+ [cytosol] + Nickel [periplasm]
   Genes: WP_017300063.1 or WP_017301185.1

31. Nickel (+2) transport in via permease (no H+) (NI2tpp)
   Nickel [periplasm] => Nickel [cytosol]

32. Zinc (Zn+2) ABC transporter, efflux (periplasm) (ZN2abcpp), EC 3.6.3.5
   ATP [cytosol] + H2O [cytosol] + Zinc [cytosol] => ADP [cytosol] + H+ [cytosol] + Phosphate [cytosol] + Zinc [periplasm]
   Genes: WP_017302501.1

33. Zinc transport in via permease (no H+) (ZN2tpp)
   Zinc [periplasm] => Zinc [cytosol]
   Genes: WP_017301719.1

34. Zinc (Zn+2) transport out via proton antiport (periplasm) (ZN2t3pp)
   Zinc [cytosol] + H+ [periplasm] => H+ [cytosol] + Zinc [periplasm]
   Genes: WP_017300063.1 or WP_017301185.1